# Vesicle trafficking > retrograde trafficking > Coat protein I (COPI) coatomer machinery > coat protein complex > cargo adaptor F-subcomplex > subunit gamma

Organism: Solanum lycopersicum
Source: MapMan bin assignment (MapMan store resource 539)

Genes assigned to this bin (1):
- LOC101263943 (coatomer subunit gamma)

Identifier: 22.2.1.1.4.2
Parent bin: Vesicle trafficking > retrograde trafficking > Coat protein I (COPI) coatomer machinery > coat protein complex > cargo adaptor F-subcomplex
